Pathway: Aminobenzoate degradation - Koleobacter methoxysyntrophicus
KEGG pathway kme00627
Organism: Koleobacter methoxysyntrophicus (Prokaryotes > Bacteria > Clostridia > Koleobacter)
Projected from a reference pathway through KEGG orthologs, so not all of it need apply to this organism.
Class: Metabolism > Xenobiotics biodegradation and metabolism

[Reactions]
  Benzoyl phosphate => Benzoate. Benzoyl phosphate + H2O <=> Benzoate + Orthophosphate (R01421, EC 3.6.1.7). Catalysed by acylphosphatase: acyP (H0A61_00777).
  3-Hydroxy-5-oxohexanoate => 3-Hydroxy-5-oxohexanoyl-CoA. 3-Hydroxy-5-oxohexanoate + Acetyl-CoA <=> 3-Hydroxy-5-oxohexanoyl-CoA + Acetate (R07832, EC 2.8.3.8). Catalysed by acetate CoA/acetoacetate CoA-transferase alpha subunit: atoD (H0A61_01415); acetate CoA/acetoacetate CoA-transferase beta subunit: ctfB (H0A61_01416), atoA (H0A61_01591).
